L-proline degradation into L-glutamate in Batrachochytrium dendrobatidis JAM81

Class: Amino-acid degradation. Proteins placed by automatic annotation (unreviewed entries).

Sub-pathway: L-glutamate from L-proline
Step 2 of 2: L-glutamate gamma-semialdehyde dehydrogenase (EC 1.2.1.88). Genes: BATDEDRAFT_36271 (F4PDW2)
  L-glutamate 5-semialdehyde + NAD(+) + H2O = L-glutamate + NADH + 2 H(+) [RHEA:30235]
